# Starch and sucrose metabolism - Tepidimonas taiwanensis
KEGG pathway ttw00500
Organism: Tepidimonas taiwanensis (Prokaryotes > Bacteria > Betaproteobacteria > Tepidimonas)
Derived from the reference map by orthology, which does not show that the pathway is active here.
Class: Metabolism > Carbohydrate metabolism

## Reactions
D-Glucose 1-phosphate <=> D-Glucose 6-phosphate (R08639, EC 5.4.2.2). Catalysed by phosphomannomutase / phosphoglucomutase: LCC91_07100.
D-Glucose => D-Glucose 6-phosphate. ATP + D-Glucose <=> ADP + D-Glucose 6-phosphate (R00299, EC 2.7.1.2). Catalysed by glucokinase: glk (LCC91_12810).
D-Glucose 6-phosphate <=> D-Fructose 6-phosphate (R00771, EC 5.3.1.9). Catalysed by glucose-6-phosphate isomerase: pgi (LCC91_12820).
D-Fructose => D-Fructose 6-phosphate. ATP + D-Fructose <=> ADP + D-Fructose 6-phosphate (R00760, EC 2.7.1.4). Catalysed by fructokinase: LCC91_12845.
UDP-glucose => Cellulose. UDP-glucose + Cellulose <=> UDP + Cellulose (R02889, EC 2.4.1.12). Catalysed by cellulose synthase (UDP-forming): LCC91_03010.
